Nitrotoluene degradation in unclassified Prevotella (metagenomic species pangenome msp_0948)
Subsystem of Gut microbiome atlas model msp_0948, a genome-scale metabolic model of unclassified Prevotella (metagenomic species pangenome msp_0948). It holds 3 reactions.
The model file names no subsystems; reactions are grouped by the subsystem or pathway that their identifiers have in BiGG, VMH, KEGG or MetaCyc, so a group may be only a fragment of its pathway.

reaction | equation | compartment | EC | gene rule | PMID
rxn07804 | 2 NADPH + 2 H+ + Trinitrotoluene -> H2O + 2 NADP + 4-Hydroxylamino-2,6-dinitrotoluene | cytosol | 1.-.-.- | - | -
rxn07807 | 2 NADH + 2 H+ + Trinitrotoluene -> H2O + 2 NAD + 4-Hydroxylamino-2,6-dinitrotoluene | cytosol | 1.-.-.- | - | -
rxn07832 | 2 NADH + 2 H+ + Trinitrotoluene <-> H2O + 2 NAD + 2-Hydroxylamino-4,6-dinitrotoluene | cytosol | 1.-.-.- | - | -